A KEGG organism pathway
Organism: Monomorium pharaonis (pharaoh ant) (Eukaryotes > Animals > Insects > Hymenoptera)
Derived from the reference map by orthology, which does not show that the pathway is active here.

[Reactions]
- Thiamin monophosphate => Thiamine. Thiamin monophosphate + H2O <=> Thiamine + Orthophosphate (R02135, EC 3.1.3.1, 3.1.3.2). Catalysed by alkaline phosphatase: 105829069, 105832228, 105832288; low molecular weight phosphotyrosine protein phosphatase: 105832238, 105832244.
- Thiamine => Thiamin diphosphate. ATP + Thiamine <=> AMP + Thiamin diphosphate (R00619, EC 2.7.6.2). Catalysed by thiamine pyrophosphokinase: 105829743.
- Thiamin diphosphate => Thiamin monophosphate. Thiamin diphosphate + H2O <=> Thiamin monophosphate + Orthophosphate (R00615, EC 3.6.1.15). Catalysed by nucleoside-triphosphatase: 105840236.
- Thiamin diphosphate => Thiamin triphosphate. Thiamin diphosphate + ADP <=> Thiamin triphosphate + AMP (R11319, EC 2.7.4.3). Catalysed by adenylate kinase: Ak1 (105831405), 105832818, Ak2 (105834823).
- [Enzyme]-cysteine + L-Cysteine => [Enzyme]-S-sulfanylcysteine. [Enzyme]-cysteine + L-Cysteine <=> [Enzyme]-S-sulfanylcysteine + L-Alanine (R07460, EC 2.8.1.7). Catalysed by cysteine desulfurase: Nfs1 (105836304).

Name of this pathway: Thiamine metabolism - Monomorium pharaonis (pharaoh ant)
KEGG pathway mpha00730
Class: Metabolism > Metabolism of cofactors and vitamins
